EMBL GEMs Microbacterium testaceum StLB037: Cofactor and Prosthetic Group Biosynthesis
Organism: Microbacterium testaceum StLB037
102 reactions and 89 genes.
The model file names no subsystems; reactions are grouped by the subsystem or pathway that their identifiers have in BiGG, VMH, KEGG or MetaCyc, so a group may be only a fragment of its pathway.

reaction | equation | compartment | EC | gene rule | PMID
4-aminobenzoate synthase | 4-amino-4-deoxychorismate => 4-Aminobenzoate + H+ + Pyruvate | cytosol | 4.1.3.38 | WP_013585800.1 | -
Dihydropteroate synthase | 4-Aminobenzoate + 6-hydroxymethyl-dihydropterin pyrophosphate => Dihydropteroate + Diphosphate | cytosol | 2.5.1.15 | WP_013584169.1 | -
Dihydrofolate synthase | ATP + Dihydropteroate + L-Glutamate => ADP + 7,8-Dihydrofolate + H+ + Phosphate | cytosol | 6.3.2.17 | WP_013586432.1 | -
Dihydrofolate reductase | 7,8-Dihydrofolate + H+ + Nicotinamide adenine dinucleotide phosphate - reduced <=> Nicotinamide adenine dinucleotide phosphate + 5,6,7,8-Tetrahydrofolate | cytosol | 1.5.1.3 | WP_013583407.1 | -
1-deoxy-D-xylulose 5-phosphate synthase | Glyceraldehyde 3-phosphate + H+ + Pyruvate => CO2 + 1-deoxy-D-xylulose 5-phosphate | cytosol | 2.2.1.7 | WP_013586563.1 | -
1-deoxy-D-xylulose reductoisomerase | 1-deoxy-D-xylulose 5-phosphate + H+ + Nicotinamide adenine dinucleotide phosphate - reduced => 2-C-methyl-D-erythritol 4-phosphate + Nicotinamide adenine dinucleotide phosphate | cytosol | 1.1.1.267 | WP_013583483.1 | -
2-C-methyl-D-erythritol 4-phosphate cytidylyltransferase | 2-C-methyl-D-erythritol 4-phosphate + CTP + H+ => 4-(cytidine 5'-diphospho)-2-C-methyl-D-erythritol + Diphosphate | cytosol | 2.7.7.60 | WP_013585822.1 | -
4-(cytidine 5'-diphospho)-2-C-methyl-D-erythritol kinase | 4-(cytidine 5'-diphospho)-2-C-methyl-D-erythritol + ATP => 2-phospho-4-(cytidine 5'-diphospho)-2-C-methyl-D-erythritol + ADP + H+ | cytosol | 2.7.1.148 | WP_013586034.1 | -
2-C-methyl-D-erythritol 2,4-cyclodiphosphate synthase | 2-phospho-4-(cytidine 5'-diphospho)-2-C-methyl-D-erythritol => 2-C-methyl-D-erythritol 2,4-cyclodiphosphate + CMP | cytosol | 4.6.1.12 | WP_013585822.1 | -
2C-methyl-D-erythritol 2,4 cyclodiphosphate dehydratase | 2-C-methyl-D-erythritol 2,4-cyclodiphosphate + Nicotinamide adenine dinucleotide - reduced => 1-hydroxy-2-methyl-2-(E)-butenyl 4-diphosphate + H2O + Nicotinamide adenine dinucleotide | cytosol | - | WP_043361884.1 | -
1-hydroxy-2-methyl-2-(E)-butenyl 4-diphosphate reductase (dmpp) | H+ + 1-hydroxy-2-methyl-2-(E)-butenyl 4-diphosphate + Nicotinamide adenine dinucleotide - reduced => Dimethylallyl diphosphate + H2O + Nicotinamide adenine dinucleotide | cytosol | 1.17.1.2 | WP_013583094.1 or WP_013586105.1 | -
Dimethylallyltranstransferase | Dimethylallyl diphosphate + Isopentenyl diphosphate => Geranyl diphosphate + Diphosphate | cytosol | 2.5.1.1 | WP_013583204.1 or WP_013586219.1 | -
Geranyltranstransferase | Geranyl diphosphate + Isopentenyl diphosphate => Farnesyl diphosphate + Diphosphate | cytosol | 2.5.1.10 | WP_013583204.1 or WP_013586096.1 or WP_013586219.1 | -
Octaprenyl pyrophosphate synthase | Farnesyl diphosphate + 5 Isopentenyl diphosphate => All-trans-Octaprenyl diphosphate + 5 Diphosphate | cytosol | 2.5.1.90 | WP_013585443.1 | -
1,4-dihydroxy-2-naphthoate octaprenyltransferase | 1,4-Dihydroxy-2-naphthoate + All-trans-Octaprenyl diphosphate => 2-Demethylmenaquinone 8 + CO2 + H+ + Diphosphate | cytosol | - | WP_013585435.1 | -
Isopentenyl-diphosphate D-isomerase | Isopentenyl diphosphate <=> Dimethylallyl diphosphate | cytosol | 5.3.3.2 | WP_013586220.1 | -
1-hydroxy-2-methyl-2-(E)-butenyl 4-diphosphate reductase (ipdp) | H+ + 1-hydroxy-2-methyl-2-(E)-butenyl 4-diphosphate + Nicotinamide adenine dinucleotide - reduced => H2O + Isopentenyl diphosphate + Nicotinamide adenine dinucleotide | cytosol | 1.17.1.2 | WP_013583094.1 or WP_013586105.1 | -
S-adenosylmethione:2-demthylmenaquinole methyltransferase (menaquinone 8) | 2-Demethylmenaquinol 8 + S-Adenosyl-L-methionine => S-Adenosyl-L-homocysteine + H+ + Menaquinol 8 | cytosol | 2.1.1.163 | WP_013586475.1 | -
L-aspartate oxidase | L-Aspartate + Ubiquinone-8 => H+ + Iminoaspartate + Ubiquinol-8 | cytosol | - | WP_013586146.1 | -
Quinolinate synthase | Dihydroxyacetone phosphate + Iminoaspartate => 2 H2O + Phosphate + Quinolinate | cytosol | 2.5.1.72 | WP_013586147.1 | -
Nicotinate-nucleotide diphosphorylase (carboxylating) | 2 H+ + 5-Phospho-alpha-D-ribose 1-diphosphate + Quinolinate => CO2 + Nicotinate D-ribonucleotide + Diphosphate | cytosol | 2.4.2.19 | WP_013586145.1 | -
L-aspartate oxidase | L-Aspartate + Menaquinone 8 => H+ + Iminoaspartate + Menaquinol 8 | cytosol | - | WP_013586146.1 | -
L-aspartate oxidase | L-Aspartate + Fumarate => H+ + Iminoaspartate + Succinate | cytosol | 1.5.99 | WP_013586146.1 | -
L-aspartate oxidase | L-Aspartate + O2 => H+ + Hydrogen peroxide + Iminoaspartate | cytosol | 1.4.3.16 | WP_013586146.1 | -
Chorismate pyruvate lyase | Chorismate => 4-Hydroxybenzoate + Pyruvate | cytosol | 4.1.3.40 | - | -
3,4-Dihydroxy-2-butanone-4-phosphate synthase | D-Ribulose 5-phosphate => 3,4-dihydroxy-2-butanone 4-phosphate + Formate + H+ | cytosol | 4.1.99.12 | WP_013583725.1 or WP_013584653.1 | -
Riboflavin synthase | 4-(1-D-Ribitylamino)-5-aminouracil + 3,4-dihydroxy-2-butanone 4-phosphate => 6,7-Dimethyl-8-(1-D-ribityl)lumazine + 2 H2O + Phosphate | cytosol | 2.5.1.78 | WP_013583724.1 and WP_013583726.1 | -
Riboflavin synthase | 2 6,7-Dimethyl-8-(1-D-ribityl)lumazine => 4-(1-D-Ribitylamino)-5-aminouracil + Riboflavin | cytosol | 2.5.1.9 | WP_013583724.1 and WP_013583726.1 | -
Riboflavin kinase | ATP + Riboflavin => ADP + FMN + H+ | cytosol | 2.7.1.26 | WP_013583454.1 or WP_013586675.1 | -
FMN adenylyltransferase | ATP + FMN + H+ => Flavin adenine dinucleotide oxidized + Diphosphate | cytosol | 2.7.7.2 | WP_013583454.1 | -
FMN reductase | FMN + H+ + Nicotinamide adenine dinucleotide - reduced => Reduced FMN + Nicotinamide adenine dinucleotide | cytosol | 1.5.1.42 | WP_013583426.1 or WP_013583833.1 or WP_013584681.1 | -
FMN reductase | FMN + H+ + Nicotinamide adenine dinucleotide phosphate - reduced => Reduced FMN + Nicotinamide adenine dinucleotide phosphate | cytosol | 1.5.1.39 | WP_013583426.1 or WP_013583833.1 | -
1-Deoxy-D-xylulose kinase | ATP + 1-deoxy-D-xylulose => ADP + 1-deoxy-D-xylulose 5-phosphate + H+ | cytosol | 2.7.1 | WP_013585297.1 | -
Erythrose 4-phosphate dehydrogenase | D-Erythrose 4-phosphate + H2O + Nicotinamide adenine dinucleotide <=> 4-Phospho-D-erythronate + 2 H+ + Nicotinamide adenine dinucleotide - reduced | cytosol | 1.2.1.72 | - | -
Erythronate 4-phosphate (4per) dehydrogenase | 4-Phospho-D-erythronate + Nicotinamide adenine dinucleotide <=> H+ + Nicotinamide adenine dinucleotide - reduced + 2-Oxo-3-hydroxy-4-phosphobutanoate | cytosol | 1.1.1.290 | - | -
O-Phospho-4-hydroxy-L-threonine:2-oxoglutarate aminotransferase | L-Glutamate + 2-Oxo-3-hydroxy-4-phosphobutanoate <=> 2-Oxoglutarate + O-Phospho-4-hydroxy-L-threonine | cytosol | 2.6.1.52 | WP_043361459.1 | -
2-oxoglutarate decarboxylase | 2-Oxoglutarate + H+ + Thiamine diphosphate => CO2 + Succinate semialdehyde-thiamin diphosphate anion | cytosol | 4.1.1.71 | WP_013585438.1 | -
2-succinyl-6-hydroxy-2,4-cyclohexadiene 1-carboxylate synthase | Isochorismate + Succinate semialdehyde-thiamin diphosphate anion => 2-Succinyl-6-hydroxy-2,4-cyclohexadiene-1-carboxylate + Pyruvate + Thiamine diphosphate | cytosol | - | WP_013585438.1 | -
O-succinylbenzoate-CoA synthase | 2-Succinyl-6-hydroxy-2,4-cyclohexadiene-1-carboxylate => H2O + O-Succinylbenzoate | cytosol | 4.2.1.113 | WP_013584921.1 or WP_013585431.1 | -
O-succinylbenzoate-CoA ligase | ATP + Coenzyme A + O-Succinylbenzoate => AMP + Diphosphate + O-Succinylbenzoyl-CoA | cytosol | 6.2.1.26 | WP_013585434.1 | -
Naphthoate synthase | O-Succinylbenzoyl-CoA => Coenzyme A + 1,4-Dihydroxy-2-naphthoate | cytosol | 4.1.3.36 | WP_013585433.1 | -
4-Hydroxy-L-threonine synthase | H2O + O-Phospho-4-hydroxy-L-threonine => 4-Hydroxy-L-threonine + Phosphate | cytosol | 4.2.3.1 | WP_013583519.1 | -
FAD reductase | Flavin adenine dinucleotide oxidized + H+ + Nicotinamide adenine dinucleotide - reduced => Flavin adenine dinucleotide reduced + Nicotinamide adenine dinucleotide | cytosol | 1.5.1.45 | WP_013584981.1 | -
GDP diphosphokinase | ATP + GDP => AMP + H+ + Guanosine 3',5'-bis(diphosphate) | cytosol | 2.7.6.5 | - | -
Guanosine-3',5'-bis(diphosphate) 3'-diphosphatase | H2O + Guanosine 3',5'-bis(diphosphate) => GDP + Diphosphate | cytosol | 3.1.7.2 | WP_080575519.1 | -
Glutathione oxidoreductase | Oxidized glutathione + H+ + Nicotinamide adenine dinucleotide phosphate - reduced <=> 2 Reduced glutathione + Nicotinamide adenine dinucleotide phosphate | cytosol | 1.8.1.7 | - | -
GTP cyclohydrolase I | GTP + H2O => 2-Amino-4-hydroxy-6-(erythro-1,2,3-trihydroxypropyl)dihydropteridine triphosphate + Formate + H+ | cytosol | 3.5.4.16 | WP_013584170.1 | -
Dihydroneopterin triphosphate pyrophosphatase | 2-Amino-4-hydroxy-6-(erythro-1,2,3-trihydroxypropyl)dihydropteridine triphosphate + H2O => Dihydroneopterin monophosphate + H+ + Diphosphate | cytosol | 3.6.1.67 | WP_013585269.1 or WP_013585989.1 | -
Dihydroneopterin monophosphate dephosphorylase | Dihydroneopterin monophosphate + H2O => Dihydroneopterin + Phosphate | cytosol | 3.6.1.- | WP_013585989.1 | -
Dihydroneopterin aldolase reversible | Dihydroneopterin <=> 6-hydroxymethyl dihydropterin + Glycolaldehyde | cytosol | 4.1.2.25 | WP_013584168.1 | -
6-hydroxymethyl-dihydropterin pyrophosphokinase | 6-hydroxymethyl dihydropterin + ATP => 6-hydroxymethyl-dihydropterin pyrophosphate + AMP + H+ | cytosol | 2.7.6.3 | WP_013584167.1 | -
GTP cyclohydrolase II (25drapp) | GTP + 3 H2O => 2,5-Diamino-6-(ribosylamino)-4-(3H)-pyrimidinone 5'-phosphate + Formate + 2 H+ + Diphosphate | cytosol | 3.5.4.25 | WP_013584653.1 | -
Diaminohydroxyphosphoribosylaminopryrimidine deaminase (25drapp) | 2,5-Diamino-6-(ribosylamino)-4-(3H)-pyrimidinone 5'-phosphate + H+ + H2O => 5-Amino-6-(5'-phosphoribosylamino)uracil + Ammonium | cytosol | 3.5.4.26 | WP_013583723.1 | -
5-amino-6-(5-phosphoribosylamino)uracil reductase | 5-Amino-6-(5'-phosphoribosylamino)uracil + H+ + Nicotinamide adenine dinucleotide phosphate - reduced => 5-Amino-6-(5'-phosphoribitylamino)uracil + Nicotinamide adenine dinucleotide phosphate | cytosol | 1.1.1.193 | - | -
Pyrimidine phosphatase | 5-Amino-6-(5'-phosphoribitylamino)uracil + H2O => 4-(1-D-Ribitylamino)-5-aminouracil + Phosphate | cytosol | 3.1.3.- | - | -
GTP diphosphokinase | ATP + GTP => AMP + Guanosine 3'-diphosphate 5'-triphosphate + H+ | cytosol | 2.7.6.5 | WP_013584106.1 or WP_013586595.1 | -
Guanosine 3'-diphosphate 5'-triphosphate 3'-diphosphatase | Guanosine 3'-diphosphate 5'-triphosphate + H2O => GTP + Diphosphate | cytosol | 3.1.7.2 | WP_080575519.1 | -
Hydroxyethylthiazole kinase | 4-Methyl-5-(2-hydroxyethyl)-thiazole + ATP => 4-Methyl-5-(2-phosphoethyl)-thiazole + ADP + H+ | cytosol | 2.7.1.50 | WP_013584981.1 | -
Thiamine-phosphate diphosphorylase | 2-Methyl-4-amino-5-hydroxymethylpyrimidine diphosphate + 4-Methyl-5-(2-phosphoethyl)-thiazole + H+ => Diphosphate + Thiamin monophosphate | cytosol | 2.5.1.3 | WP_013584980.1 | -
Thiamine-phosphate kinase | ATP + Thiamin monophosphate => ADP + Thiamine diphosphate | cytosol | 2.7.4.16 | WP_013586323.1 | -
Hydroxymethylpyrimidine kinase (ATP) | 4-Amino-5-hydroxymethyl-2-methylpyrimidine + ATP => 4-Amino-2-methyl-5-phosphomethylpyrimidine + ADP + H+ | cytosol | 2.7.1.49 | WP_013584979.1 or WP_013586584.1 | -
Phosphomethylpyrimidine kinase | 4-Amino-2-methyl-5-phosphomethylpyrimidine + ATP => 2-Methyl-4-amino-5-hydroxymethylpyrimidine diphosphate + ADP | cytosol | 2.7.4.7 | WP_013584979.1 | -
Isochorismate synthase | Chorismate <=> Isochorismate | cytosol | 5.4.4.2 | WP_080575417.1 | -
Isochorismatase | H2O + Isochorismate => 2,3-Dihydro-2,3-dihydroxybenzoate + Pyruvate | cytosol | 3.3.2.1 | - | -
2,3-dihydro-2,3-dihydroxybenzoate dehydrogenase | 2,3-Dihydro-2,3-dihydroxybenzoate + Nicotinamide adenine dinucleotide <=> 2,3-Dihydroxybenzoate + H+ + Nicotinamide adenine dinucleotide - reduced | cytosol | 1.3.1.28 | WP_013583753.1 or WP_013584082.1 | -
2,3-dihydroxybenzoate adenylate synthase | 2,3-Dihydroxybenzoate + ATP + H+ => (2,3-Dihydroxybenzoyl)adenylate + Diphosphate | cytosol | 2.7.7.58 | WP_013586690.1 | -
Enterochelin synthase | 3 (2,3-Dihydroxybenzoyl)adenylate + 3 L-seryl-AMP => 6 AMP + Enterochelin + 9 H+ | cytosol | - | WP_013585359.1 | -
3-methyl-2-oxobutanoate hydroxymethyltransferase | 3-Methyl-2-oxobutanoate + H2O + 5,10-Methylenetetrahydrofolate => 2-Dehydropantoate + 5,6,7,8-Tetrahydrofolate | cytosol | 2.1.2.11 | WP_013584139.1 | -
2-dehydropantoate 2-reductase | 2-Dehydropantoate + H+ + Nicotinamide adenine dinucleotide phosphate - reduced => Nicotinamide adenine dinucleotide phosphate + (R)-Pantoate | cytosol | 1.1.1.169 | WP_013586282.1 | -
Pantothenate synthase | Beta-Alanine + ATP + (R)-Pantoate => AMP + H+ + (R)-Pantothenate + Diphosphate | cytosol | 6.3.2.1 | WP_013584138.1 or WP_013584162.1 | -
Pantothenate kinase | ATP + (R)-Pantothenate => D-4'-Phosphopantothenate + ADP + H+ | cytosol | 2.7.1.33 | WP_013583920.1 | -
Phosphopantothenate-cysteine ligase | D-4'-Phosphopantothenate + CTP + L-Cysteine => N-((R)-4-Phosphopantothenoyl)-L-cysteine + CMP + H+ + Diphosphate | cytosol | 6.3.2.5 | WP_013585867.1 | -
Phosphopantothenoylcysteine decarboxylase | N-((R)-4-Phosphopantothenoyl)-L-cysteine + H+ => CO2 + Pantetheine 4'-phosphate | cytosol | 4.1.1.36 | WP_013585867.1 | -
Pantetheine-phosphate adenylyltransferase | ATP + H+ + Pantetheine 4'-phosphate => Dephospho-CoA + Diphosphate | cytosol | 2.7.7.3 | WP_013586326.1 | -
Dephospho-CoA kinase | ATP + Dephospho-CoA => ADP + Coenzyme A + H+ | cytosol | 2.7.1.24 | WP_013586757.1 | -
NAD diphosphatase | H2O + Nicotinamide adenine dinucleotide => AMP + 2 H+ + NMN | cytosol | 3.6.1.9 | WP_013586208.1 or WP_013586377.1 | -
Nicotinamide-nucleotide adenylyltransferase | ATP + H+ + NMN => Nicotinamide adenine dinucleotide + Diphosphate | cytosol | 2.7.7.18 | WP_050901866.1 | -
NAD kinase | ATP + Nicotinamide adenine dinucleotide => ADP + H+ + Nicotinamide adenine dinucleotide phosphate | cytosol | 2.7.1.23 | WP_013585266.1 | -
NAD nucleosidase | H2O + Nicotinamide adenine dinucleotide => ADPribose + H+ + Nicotinamide | cytosol | 3.5.1.- | - | -
Nicotinamidase | H2O + Nicotinamide => Nicotinate + Ammonium | cytosol | 3.5.1.19 | WP_013585770.1 or WP_013585862.1 | -
Nicotinic acid mononucleotide pyrophosphorylase | ATP + H2O + Nicotinate + 5-Phospho-alpha-D-ribose 1-diphosphate => ADP + Nicotinate D-ribonucleotide + Phosphate + Diphosphate | cytosol | 6.3.4.21 | WP_013586242.1 | -
Ribosylnicotinamide kinase | ATP + N Ribosylnicotinamide C11H15N2O5 => ADP + H+ + NMN | cytosol | 2.7.1.22 | WP_013584253.1 or WP_050901866.1 | -
(L-seryl)adenylate synthase | ATP + H+ + L-Serine <=> Diphosphate + L-seryl-AMP | cytosol | - | WP_013585805.1 | -
D-alanine transaminase | D-Alanine + Pyridoxal 5'-phosphate => Pyridoxamine 5'-phosphate + Pyruvate | cytosol | - | - | -
Hypothetical enyme | H2O + Pyridoxamine 5'-phosphate => Phosphate + Pyridoxamine | cytosol | 3.1.3.74 | WP_013584893.1 | -
Pyridoxamine kinase | ATP + Pyridoxamine => ADP + H+ + Pyridoxamine 5'-phosphate | cytosol | 2.7.1.35 | WP_013586584.1 | -
Pyridoxamine 5'-phosphate oxidase | H2O + O2 + Pyridoxamine 5'-phosphate => Hydrogen peroxide + Ammonium + Pyridoxal 5'-phosphate | cytosol | 1.4.3.5 | WP_013584684.1 | -
Pyridoxal 5-phosphate phosphatase | H2O + Pyridoxal 5'-phosphate => Phosphate + Pyridoxal | cytosol | 3.1.3.74 | WP_013584893.1 or WP_013585002.1 or WP_013586584.1 or WP_080575500.1 | -
Pyridoxal kinase | ATP + Pyridoxal => ADP + H+ + Pyridoxal 5'-phosphate | cytosol | 2.7.1.35 | WP_013586584.1 | -
Coproporphyrinogen oxidase (O2 required) | Coproporphyrinogen III + 2 H+ + O2 => 2 CO2 + 2 H2O + Protoporphyrinogen IX | cytosol | 1.3.3.3 | WP_013586463.1 | -
Protoporphyrinogen oxidase (aerobic) | 1.5 O2 + Protoporphyrinogen IX => 3 H2O + Protoporphyrin | cytosol | 1.3.3.4 | WP_013583512.1 or WP_013584251.1 or WP_013584951.1 | -
Ferrochelatase | Fe2+ + Protoporphyrin => 2 H+ + Protoheme | cytosol | 4.99.1.1 | WP_013586405.1 | -
Glutamate-1-semialdehyde aminotransferase | L-Glutamate 1-semialdehyde <=> 5-Amino-4-oxopentanoate | cytosol | 5.4.3.8 | WP_013584960.1 | -
Porphobilinogen synthase | 2 5-Amino-4-oxopentanoate => H+ + 2 H2O + Porphobilinogen | cytosol | 4.2.1.24 | WP_013584959.1 | -
Hydroxymethylbilane synthase | H2O + 4 Porphobilinogen => Hydroxymethylbilane + 4 Ammonium | cytosol | 4.3.1.8 | WP_013584957.1 | -
Uroporphyrinogen-III synthase | Hydroxymethylbilane => H2O + Uroporphyrinogen III | cytosol | 4.2.1.75 | WP_013584958.1 | -
Uroporphyrinogen decarboxylase (uroporphyrinogen III) | 4 H+ + Uroporphyrinogen III => 4 CO2 + Coproporphyrinogen III | cytosol | 4.1.1.37 | WP_013584950.1 | -
Glutamyl-tRNA reductase | L-Glutamyl-tRNA(Glu) + H+ + Nicotinamide adenine dinucleotide phosphate - reduced => L-Glutamate 1-semialdehyde + Nicotinamide adenine dinucleotide phosphate + TRNA (Glu) | cytosol | 1.2.1.70 | WP_013584949.1 | -
Glutamyl-tRNA synthetase | ATP + L-Glutamate + TRNA (Glu) => AMP + L-Glutamyl-tRNA(Glu) + Diphosphate | cytosol | 6.1.1.24 | - | -
Pyridoxine 5'-phosphate oxidase | O2 + Pyridoxine 5'-phosphate => Hydrogen peroxide + Pyridoxal 5'-phosphate | cytosol | 1.4.3.5 | WP_013584684.1 | -
Pyridoxine 5-phosphate phosphatase | H2O + Pyridoxine 5'-phosphate => Phosphate + Pyridoxine | cytosol | 3.1.3.74 | WP_013584893.1 or WP_013585002.1 or WP_013586584.1 or WP_080575500.1 | -
Pyridoxine kinase | ATP + Pyridoxine => ADP + H+ + Pyridoxine 5'-phosphate | cytosol | 2.7.1.35 | WP_013586584.1 | -